# Biosynthesis of various antibiotics - Leisingera methylohalidivorans
KEGG pathway lmd00998
Organism: Leisingera methylohalidivorans (Prokaryotes > Bacteria > Alphaproteobacteria > Leisingera)
The steps and any description are KEGG's general ones. This genome's genes are matched to them by orthology.
Only part of this genome's gene assignments is listed here.
Class: Metabolism > Biosynthesis of other secondary metabolites

Reactions:
* Anthraniloyl-CoA => 2-Methylquinolin-4-ol. Anthraniloyl-CoA + 2 Malonyl-CoA <=> 2-Methylquinolin-4-ol + 3 CO2 + 3 CoA (R12049, EC 2.3.1.-). Catalysed by acyl carrier protein: METH_08285.
